MapMan bin: Solute transport > primary active transport > V-type ATPase complex > peripheral V1 subcomplex > subunit A
Species: Oryza brachyantha
Database: MapMan bin assignment (PLAZA 5.0)
Identifier: 24.1.1.2.1
Parent bin: Solute transport > primary active transport > V-type ATPase complex > peripheral V1 subcomplex

Genes assigned to this bin (2):
- LOC102699316 (V-type proton ATPase catalytic subunit A)
- LOC102707743 (V-type proton ATPase catalytic subunit A-like)
